A KEGG organism pathway
Organism: Pseudarthrobacter sp. NIBRBAC000502771 (Prokaryotes > Bacteria > Actinomycetota > Pseudarthrobacter)
Derived from the reference map by orthology, which does not show that the pathway is active here.

[Reaction sequence 1 (genes listed for only part of it)]
1. Chorismate <=> Isochorismate (R01717, EC 5.4.4.2). Catalysed by menaquinone-specific isochorismate synthase: NIBR502771_10135.
2. Isochorismate => 2-Succinyl-5-enolpyruvyl-6-hydroxy-3-cyclohexene-1-carboxylate. Isochorismate + 2-Oxoglutarate <=> 2-Succinyl-5-enolpyruvyl-6-hydroxy-3-cyclohexene-1-carboxylate + CO2 (R08165, EC 2.2.1.9). Catalysed by 2-succinyl-5-enolpyruvyl-6-hydroxy-3-cyclohexene-1-carboxylate synthase: menD (NIBR502771_10115).
3. 2-Succinyl-5-enolpyruvyl-6-hydroxy-3-cyclohexene-1-carboxylate => (1R,6R)-6-Hydroxy-2-succinylcyclohexa-2,4-diene-1-carboxylate. Reaction R08166. No gene is listed for this step.
4. (1R,6R)-6-Hydroxy-2-succinylcyclohexa-2,4-diene-1-carboxylate => 2-Succinylbenzoate. 2-Succinylbenzoate + H2O <=> (1R,6R)-6-Hydroxy-2-succinylcyclohexa-2,4-diene-1-carboxylate (R04031, EC 4.2.1.113). Catalysed by o-succinylbenzoate synthase: NIBR502771_10070.
5. 2-Succinylbenzoate => 2-Succinylbenzoyl-CoA. ATP + 2-Succinylbenzoate + CoA <=> AMP + Diphosphate + 2-Succinylbenzoyl-CoA (R04030, EC 6.2.1.26). Catalysed by o-succinylbenzoate---CoA ligase: NIBR502771_08935.
6. 2-Succinylbenzoyl-CoA <=> 1,4-Dihydroxy-2-naphthoyl-CoA. 2-Succinylbenzoyl-CoA <=> 1,4-Dihydroxy-2-naphthoyl-CoA + H2O (R07263, EC 4.1.3.36). Catalysed by naphthoate synthase: NIBR502771_08940.
7. 1,4-Dihydroxy-2-naphthoyl-CoA => 1,4-Dihydroxy-2-naphthoate. Reaction R07262. No gene is listed for this step.
8. 1,4-Dihydroxy-2-naphthoate + all-trans-Polyprenyl diphosphate => Demethylmenaquinol. all-trans-Polyprenyl diphosphate + 1,4-Dihydroxy-2-naphthoate <=> Demethylmenaquinol + Diphosphate + CO2 (R10757, EC 2.5.1.74). Catalysed by 1,4-dihydroxy-2-naphthoate polyprenyltransferase: NIBR502771_08930.
9. Demethylmenaquinol => Menaquinol. Demethylmenaquinol + S-Adenosyl-L-methionine <=> Menaquinol + S-Adenosyl-L-homocysteine (R09736, EC 2.1.1.163). Catalysed by demethylmenaquinone methyltransferase / 2-methoxy-6-polyprenyl-1,4-benzoquinol methylase: NIBR502771_10140.

[Further reactions]
  2-Methoxy-6-all-trans-polyprenyl-1,4-benzoquinol => 5-Methoxy-2-methyl-3-(all-trans-polyprenyl)benzene-1,4-diol. S-Adenosyl-L-methionine + 2-Methoxy-6-all-trans-polyprenyl-1,4-benzoquinol <=> S-Adenosyl-L-homocysteine + 5-Methoxy-2-methyl-3-(all-trans-polyprenyl)benzene-1,4-diol (R09737, EC 2.1.1.201). Catalysed by demethylmenaquinone methyltransferase / 2-methoxy-6-polyprenyl-1,4-benzoquinol methylase: NIBR502771_10140.
  Phylloquinone => Phylloquinol. Phylloquinone + NADH + H+ <=> Phylloquinol + NAD+ (R03816, EC 1.6.5.2). Catalysed by NAD(P)H dehydrogenase (quinone): NIBR502771_02770, NIBR502771_06230.
  Menaquinone => Menaquinol. Menaquinone + H+ + NADH <=> Menaquinol + NAD+ (R02964, EC 1.6.5.2). Catalysed by NAD(P)H dehydrogenase (quinone): NIBR502771_02770, NIBR502771_06230.
  2-Polyprenyl-6-methoxy-1,4-benzoquinone + S-Adenosyl-L-methionine <=> 2-Polyprenyl-3-methyl-6-methoxy-1,4-benzoquinone + S-Adenosyl-L-homocysteine (R08774). Catalysed by demethylmenaquinone methyltransferase / 2-methoxy-6-polyprenyl-1,4-benzoquinol methylase: NIBR502771_10140.

This pathway is Ubiquinone and other terpenoid-quinone biosynthesis - Pseudarthrobacter sp. NIBRBAC000502771.
KEGG pathway psni00130
Class: Metabolism > Metabolism of cofactors and vitamins
